Pyrimidine biosynthesis in Jiella pelagia HL-NP1

Genome GCF_026898155.1 (Alphaproteobacteria); 8 of 10 orthologous groups present.

- PyrC, Dihydroorotase (COG0418; EC 3.5.2.3): OH818_RS04875 (WP_268883624.1, 349 aa)
- AllB, Dihydroorotase (COG0044; EC 3.5.2.3): OH818_RS15790 (WP_268879525.1, 483 aa), OH818_RS20445 (WP_268880287.1, 481 aa), OH818_RS26390 (WP_268881171.1, 432 aa)
- PyrD, Dihydroorotate dehydrogenase (COG0167; EC 1.3.5.2): OH818_RS05900 (WP_268882169.1, 313 aa), OH818_RS12855 (WP_268883340.1, 447 aa)
- PyrE, Orotate phosphoribosyltransferase (COG0461; EC 2.4.2.10): OH818_RS05910 (WP_268881057.1, 230 aa)
- Adk, Adenylate kinase (COG0563; EC 2.7.4.3): OH818_RS20315 (WP_268880263.1, 215 aa)
- PyrH, Uridylate kinase (COG0528; EC 2.7.4.22): OH818_RS17205 (WP_268879755.1, 239 aa)
- Ndk, Nucleoside diphosphate kinase (COG0105; EC 2.7.4.6): OH818_RS03930 (WP_268881870.1, 140 aa)
- PyrG, CTP synthase (UTP-ammonia lyase) (COG0504; EC 6.3.4.2): OH818_RS08290 (WP_268882574.1, 542 aa)
Not found in this genome: PyrB (COG0540), PyrF (COG0284)
